Organism: Rattus norvegicus (translated from human by orthology)

Regulation collected from pathway and interaction resources:
A6IRZ7 activates [this gene product] [SIGNOR; PMID 31679900]
Rims1 activates [this gene product] [SIGNOR; PMID 31679900]

Target: Rab3c
Identifier: P62824
Protein name: Ras-related protein Rab-3C